Organism: Rattus norvegicus (translated from human by orthology)

Regulation collected from pathway and interaction resources:
- Phka1 inhibits [this gene product] [HINT, SIGNOR; PMID 38548794, 10487978]
- Prkaca acts on [this gene product] [Kinexus; PMID 18083107, 7935360]
- Phka2 inhibits [this gene product] [SIGNOR; PMID 10487978]
- [this gene product] ([this gene product]) acts on [this gene product] [HPRD, HPRD-phos, Kinexus, PhosphoSite, SIGNOR, iPTMnet; PMID 7935360]
- Signalling regulators without a cited paper, each inhibits [this gene product]: A0A8I6G7A0, A6KME6, Ppp1ca, Ppp1cb, Ppp1cc, Ppp1r3a, Ppp1r3b [Wang]
- Phosphorylation at Ser31 by [this gene product] [HPRD, KEA, PhosphoSite, SIGNOR, phosphoELM; PMID 7935360]; Phkg2 [HPRD, PhosphoSite, phosphoELM]
- Phosphorylation at Ser82 by [this gene product] [HPRD, KEA, SIGNOR, phosphoELM; PMID 7935360]

Target: Phkg1
Identifier: P13286
Protein name: Phosphorylase b kinase gamma catalytic chain, skeletal muscle/heart isoform